Proline degradation in Methylacidiphilum infernorum V4

Genome GCF_000019665.1 (Verrucomicrobiota); 2 of 2 orthologous groups present.

- AdhE, Succinate-semialdehyde dehydrogenase (COG1012; EC 1.2.1.16): MINF_RS07650 (WP_079200467.1, 483 aa), MINF_RS08150 (WP_048810290.1, 506 aa)
- PutA, Proline dehydrogenase (COG0506; EC 1.5.5.2): MINF_RS03200 (WP_012463054.1, 1025 aa)
